NAD(+) biosynthesis in Lentibacillus salicampi

Class: Cofactor biosynthesis. Proteins placed by automatic annotation (unreviewed entries).

Sub-pathway: iminoaspartate from L-aspartate (oxidase route)
Step 1 of 1: L-aspartate oxidase (EC 1.4.3.16). Genes: E4U82_12145 (A0A4Y9ADL9)
  L-aspartate + O2 = iminosuccinate + H2O2 [RHEA:25876]

Sub-pathway: nicotinate D-ribonucleotide from nicotinate
Step 1 of 1: nicotinate phosphoribosyltransferase (EC 6.3.4.21). Genes: E4U82_07540 (A0A4Y9AG16)
  5-phospho-alpha-D-ribose 1-diphosphate + nicotinate + ATP + H2O = nicotinate beta-D-ribonucleotide + ADP + phosphate + diphosphate [RHEA:36163]

Sub-pathway: deamido-NAD(+) from nicotinate D-ribonucleotide
Step 1 of 1: nicotinate-nucleotide adenylyltransferase (EC 2.7.7.18). Genes: nadD (E4U82_04360, A0A4Y9AFC2)
  nicotinate beta-D-ribonucleotide + ATP + H(+) = deamido-NAD(+) + diphosphate [RHEA:22860]

Sub-pathway: NAD(+) from deamido-NAD(+) (ammonia route)
Step 1 of 1: NAD(+) synthase (EC 6.3.1.5). Genes: nadE (E4U82_04085, A0A4Y9AG84)
  deamido-NAD(+) + NH4(+) + ATP = AMP + diphosphate + NAD(+) + H(+) [RHEA:21188]

Sub-pathway: quinolinate from L-kynurenine
Step 2 of 3: kynureninase (EC 3.7.1.3). Genes: kynU (E4U82_15175, A0A4Y9A807)
  3-hydroxy-L-kynurenine + H2O = 3-hydroxyanthranilate + L-alanine + H(+) [RHEA:25143]
  L-kynurenine + H2O = anthranilate + L-alanine + H(+) [RHEA:16813]
